MapMan bin: Carbohydrate metabolism > starch metabolism
Species: Avicennia marina
Database: MapMan bin assignment (PLAZA 5.0)
Identifier: 3.2
Parent bin: Carbohydrate metabolism
Child terms with annotated genes: Carbohydrate metabolism > starch metabolism > granule initiation (5); Carbohydrate metabolism > starch metabolism > biosynthesis (21); Carbohydrate metabolism > starch metabolism > degradation (25)

Carbohydrate metabolism > starch metabolism > granule initiation (5):
MSTRG.11610 MSTRG.22693 MSTRG.666 MSTRG.7832 MSTRG.9454

Carbohydrate metabolism > starch metabolism > biosynthesis (21):
MSTRG.7208, MSTRG.116, MSTRG.3241, MSTRG.22176, MSTRG.5199, MSTRG.14452, MSTRG.5817, MSTRG.16213, MSTRG.979, MSTRG.6733, MSTRG.24867, MSTRG.15989, MSTRG.5953, MSTRG.19239, MSTRG.7110, MSTRG.23632, MSTRG.20072, MSTRG.24282, MSTRG.15326, MSTRG.10004, MSTRG.27023

Carbohydrate metabolism > starch metabolism > degradation (25):
MSTRG.7756 MSTRG.9122 MSTRG.23580 MSTRG.15748 MSTRG.10053 MSTRG.8899 MSTRG.27497 MSTRG.24194 MSTRG.7915 MSTRG.22381 MSTRG.26180 MSTRG.1347 MSTRG.577 MSTRG.24020 MSTRG.23895 MSTRG.3954 MSTRG.1111 MSTRG.12672 MSTRG.7822 MSTRG.22434 MSTRG.4192 MSTRG.674 MSTRG.14842 MSTRG.25284 MSTRG.27509
